Path2Models BMID000000141846: Chlorocyclohexane and chlorobenzene degradation
Organism: Coccidioides immitis (strain RS)
3 reactions and 3 genes.
The model assigns no subsystems; reactions are grouped by the KEGG pathway of their KEGG reaction, so a group may be only a fragment of its pathway. Arrows are two-way because the pipeline did not curate directions.

- H2O + 2,5-dichloro-trans-dienelactone <=> H(+) + 2,5-dichloro-4-oxohex-2-enedioate(2-) in the intracellular. 4-carboxymethylenebut-2-en-4-olide lactonohydrolase (EC 3.1.1.45), encoded by CIMG_02465 or CIMG_05574.
- H(+) + 2,3,5-trichloro-cis,cis-muconate(2-) <=> dioxygen + 3,4,6-trichlorocatechol in the intracellular. catechol:oxygen 1,2-oxidoreductase (EC 1.13.11.1), encoded by CIMG_01300.
- H2O + cis-2-chloro-4-carboxylatomethylenebut-2-en-1,4-olide <=> H(+) + 2-chloromaleylacetate in the intracellular. R05511 (EC 3.1.1.45), encoded by CIMG_02465 or CIMG_05574.

Genes: CIMG_02465, CIMG_05574, CIMG_01300